Seita.7G222300 targets
Setaria italica, PlantRegMap

Method: promoter motif matches that lie in conserved elements or pass the FunTFBS conservation filter

Targets with a functional binding site (FunTFBS) (1):
Seita.3G101300

Targets with a motif in a conserved element (16):
Seita.1G242000, Seita.2G004700, Seita.2G049200, Seita.2G049700, Seita.3G048100, Seita.4G077200, Seita.4G099500, Seita.5G058400, Seita.7G137200, Seita.7G157000, Seita.8G141500, Seita.8G229700, Seita.9G108200, Seita.9G199700, Seita.9G381800, Seita.9G487500
